Isopentenyl diphosphate biosynthesis via DXP pathway in Duganella radicis

Class: Isoprenoid biosynthesis. Proteins placed by automatic annotation (unreviewed entries).

Sub-pathway: isopentenyl diphosphate from 1-deoxy-D-xylulose 5-phosphate
Step 1 of 6: 1-deoxy-D-xylulose-5-phosphate reductoisomerase (EC 1.1.1.267). Genes: dxr (GM676_12575, A0A6L6PHG1)
  2-C-methyl-D-erythritol 4-phosphate + NADP(+) = 1-deoxy-D-xylulose 5-phosphate + NADPH + H(+) [RHEA:13717]
Step 2 of 6: 2-C-methyl-D-erythritol 4-phosphate cytidylyltransferase (EC 2.7.7.60). Genes: ispD (GM676_20435, A0A6L6PLC9)
  2-C-methyl-D-erythritol 4-phosphate + CTP + H(+) = 4-CDP-2-C-methyl-D-erythritol + diphosphate [RHEA:13429]
Step 3 of 6: 4-(cytidine 5'-diphospho)-2-C-methyl-D-erythritol kinase (EC 2.7.1.148). Genes: ispE (GM676_25990, A0A6L6PPP0)
  4-CDP-2-C-methyl-D-erythritol + ATP = 4-CDP-2-C-methyl-D-erythritol 2-phosphate + ADP + H(+) [RHEA:18437]
Step 4 of 6: 2-C-methyl-D-erythritol 2,4-cyclodiphosphate synthase (EC 4.6.1.12). Genes: ispF (GM676_20440, A0A6L6PMS7)
  4-CDP-2-C-methyl-D-erythritol 2-phosphate = 2-C-methyl-D-erythritol 2,4-cyclic diphosphate + CMP [RHEA:23864]
Step 5 of 6: (E)-4-hydroxy-3-methylbut-2-enyl-diphosphate synthase (flavodoxin) (EC 1.17.7.3). Genes: ispG (GM676_18400, A0A6L6PK99)
  (2E)-4-hydroxy-3-methylbut-2-enyl diphosphate + oxidized [flavodoxin] + H2O + 2 H(+) = 2-C-methyl-D-erythritol 2,4-cyclic diphosphate + reduced [flavodoxin] [RHEA:43604]
Step 6 of 6: 4-hydroxy-3-methylbut-2-enyl diphosphate reductase (EC 1.17.7.4). Genes: ispH (GM676_16735, A0A6L6PJQ1)
  dimethylallyl diphosphate + 2 oxidized [2Fe-2S]-[ferredoxin] + H2O = (2E)-4-hydroxy-3-methylbut-2-enyl diphosphate + 2 reduced [2Fe-2S]-[ferredoxin] + 2 H(+) [RHEA:24825]
  isopentenyl diphosphate + 2 oxidized [2Fe-2S]-[ferredoxin] + H2O = (2E)-4-hydroxy-3-methylbut-2-enyl diphosphate + 2 reduced [2Fe-2S]-[ferredoxin] + 2 H(+) [RHEA:24488]
